Organism: Oryza glaberrima

Inferred computationally, by protein orthology, from the curated rice pathway; names of forms and residue numbers follow that pathway's proteins.

Steps in order:

Reaction 1: Allene-oxide cyclase
Inputs: 12,13(S)-epoxylinolenate
Outputs: 12-oxo-cis-10,15-phytodienoate
Location: cytosol
Catalysed by: Homologues of allene oxide cyclase 4 (LOC_OS03G32314.1), allene-oxide cyclase activity (EC 5.3.99.6)
Where:
  12,13(S)-epoxylinolenate = (9Z,13S,15Z)-12,13-epoxyoctadeca-9,11,15-trienoic acid
  12-oxo-cis-10,15-phytodienoate = (15Z)-12-oxophyto-10,15-dienoic acid
  Homologues of allene oxide cyclase 4 (LOC_OS03G32314.1) = any of ORGLA03G0210700, LOC127767924
Leads to: step 2

Reaction 2: 12-oxophytodienoate reductase
Inputs: NADPH + 12-oxo-cis-10,15-phytodienoate + H+
Outputs: NADP+ + 3-oxo-2-(cis-2'-pentenyl)-cyclopentane-1-octanoate
Location: cytosol
Catalysed by: LOC127782975, 12-oxophytodienoate reductase activity (EC 1.3.1.42)
Where:
  3-oxo-2-(cis-2'-pentenyl)-cyclopentane-1-octanoate = 8-[(1R,2R)-3-oxo-2-{(Z)-pent-2-en-1-yl}cyclopentyl]octanoic acid

Reaction 3: a phosphatidylcholine+H2O->a 1-acyl-2-lyso-glycerophosphocholine+linolenate
Inputs: PC + H2O
Outputs: 1-acylglycerophosphocholine + ALA
Location: cytosol
Catalysed by: phospholipase, A2-type glycerophospholipase activity (EC 3.1.1.4)
Where:
  PC = 1,2-diacyl-sn-glycero-3-phosphocholine
  ALA = alpha-linolenic acid
  phospholipase = any of LOC127765598, ORGLA02G0336400
Leads to: step 4

Reaction 4: O2+linolenate->13-HPOT
Inputs: ALA + O2
Outputs: 13-HPOT
Location: cytosol
Catalysed by: Linoleate 13S-lipoxygenase., linoleate 13S-lipoxygenase activity (EC 1.13.11.12)
Where:
  13-HPOT = (9Z,11E,13S,15Z)-13-hydroperoxyoctadeca-9,11,15-trienoic acid
  Linoleate 13S-lipoxygenase. = any of LOC127768443, ORGLA04G0110300, LOC127764142, LOC127781268

Participating genes (9): LOC127764142, LOC127765598, LOC127767924, LOC127768443, LOC127781268, LOC127782975, ORGLA02G0336400, ORGLA03G0210700, ORGLA04G0110300

Pathway: Jasmonic acid biosynthesis
Plant Reactome R-OGL-1119332; GO: jasmonic acid biosynthetic process (GO:0009695)

Parent pathway: Hormone signaling, transport, and metabolism